# Terpenoid backbone biosynthesis - Sphingobium phenoxybenzoativorans
KEGG pathway spph00900
Organism: Sphingobium phenoxybenzoativorans (Prokaryotes > Bacteria > Alphaproteobacteria > Sphingobium)
Genes are placed on KEGG's reference pathway by orthology. The organism may not use every step.
Class: Metabolism > Metabolism of terpenoids and polyketides

Terpenoids, also known as isoprenoids, are a large class of natural products consisting of isoprene (C5) units. There are two biosynthetic pathways, the mevalonate pathway and the non-mevalonate pathway or the MEP/DOXP pathway, for the terpenoid building blocks: isopentenyl diphosphate (IPP) and dimethylallyl diphosphate (DMAPP). The action of prenyltransferases then generates higher-order building blocks: geranyl diphosphate (GPP), farsenyl diphosphate (FPP), and geranylgeranyl diphosphate (GGPP), which are the precursors of monoterpenoids (C10), sesquiterpenoids (C15), and diterpenoids (C20), respectively. Condensation of these building blocks gives rise to the precursors of sterols (C30) and carotenoids (C40). The MEP/DOXP pathway is absent in higher animals and fungi, but in green plants the MEP/DOXP and mevalonate pathways co-exist in separate cellular compartments. The MEP/DOXP pathway, operating in the plastids, is responsible for the formation of essential oil monoterpenes and linalyl acetate, some sesquiterpenes, diterpenes, and carotenoids and phytol. The mevalonate pathway, operating in the cytosol, gives rise to triterpenes, sterols, and most sesquiterpenes.

C5 isoprenoid biosynthesis, non-mevalonate pathway (module M00096, partly present):
(1) D-Glyceraldehyde 3-phosphate + Pyruvate <=> 1-Deoxy-D-xylulose 5-phosphate. Pyruvate + D-Glyceraldehyde 3-phosphate <=> 1-Deoxy-D-xylulose 5-phosphate + CO2 (R05636, EC 2.2.1.7). Catalysed by 1-deoxy-D-xylulose-5-phosphate synthase: dxs (KFK14_06650).
(2) 1-Deoxy-D-xylulose 5-phosphate => 2-C-Methyl-D-erythritol 4-phosphate. 2-C-Methyl-D-erythritol 4-phosphate + NADP+ <=> 1-Deoxy-D-xylulose 5-phosphate + NADPH + H+ (R05688, EC 1.1.1.267). Catalysed by 1-deoxy-D-xylulose-5-phosphate reductoisomerase: KFK14_13540.
(3) 2-C-Methyl-D-erythritol 4-phosphate => 4-(Cytidine 5'-diphospho)-2-C-methyl-D-erythritol. 2-C-Methyl-D-erythritol 4-phosphate + CTP <=> 4-(Cytidine 5'-diphospho)-2-C-methyl-D-erythritol + Diphosphate (R05633, EC 2.7.7.60). Catalysed by 2-C-methyl-D-erythritol 4-phosphate cytidylyltransferase / 2-C-methyl-D-erythritol 2,4-cyclodiphosphate synthase: KFK14_12055.
(4) 4-(Cytidine 5'-diphospho)-2-C-methyl-D-erythritol => 2-Phospho-4-(cytidine 5'-diphospho)-2-C-methyl-D-erythritol. 4-(Cytidine 5'-diphospho)-2-C-methyl-D-erythritol + ATP <=> 2-Phospho-4-(cytidine 5'-diphospho)-2-C-methyl-D-erythritol + ADP (R05634, EC 2.7.1.148). Catalysed by 4-diphosphocytidyl-2-C-methyl-D-erythritol kinase: KFK14_14510.
(5) 2-Phospho-4-(cytidine 5'-diphospho)-2-C-methyl-D-erythritol => 2-C-Methyl-D-erythritol 2,4-cyclodiphosphate. 2-Phospho-4-(cytidine 5'-diphospho)-2-C-methyl-D-erythritol <=> 2-C-Methyl-D-erythritol 2,4-cyclodiphosphate + CMP (R05637, EC 4.6.1.12). Catalysed by 2-C-methyl-D-erythritol 4-phosphate cytidylyltransferase / 2-C-methyl-D-erythritol 2,4-cyclodiphosphate synthase: KFK14_12055.
(6) 2-C-Methyl-D-erythritol 2,4-cyclodiphosphate => 1-Hydroxy-2-methyl-2-butenyl 4-diphosphate. 2-C-Methyl-D-erythritol 2,4-cyclodiphosphate + 2 Reduced ferredoxin <=> 1-Hydroxy-2-methyl-2-butenyl 4-diphosphate + H2O + 2 Oxidized ferredoxin (R08689, EC 1.17.7.1). Catalysed by (E)-4-hydroxy-3-methylbut-2-enyl-diphosphate synthase: ispG (KFK14_04200). Alternatively: 1-Hydroxy-2-methyl-2-butenyl 4-diphosphate + H2O + Oxidized flavodoxin <=> 2-C-Methyl-D-erythritol 2,4-cyclodiphosphate + Reduced flavodoxin (R10859, EC 1.17.7.3). Catalysed by (E)-4-hydroxy-3-methylbut-2-enyl-diphosphate synthase: ispG.
(7) 1-Hydroxy-2-methyl-2-butenyl 4-diphosphate => Isopentenyl diphosphate. 1-Hydroxy-2-methyl-2-butenyl 4-diphosphate + 2 Reduced ferredoxin + 2 H+ <=> Isopentenyl diphosphate + 2 Oxidized ferredoxin + H2O (R05884, EC 1.17.7.4). Catalysed by 4-hydroxy-3-methylbut-2-en-1-yl diphosphate reductase: ispH (KFK14_15645).
(8) Isopentenyl diphosphate <=> Dimethylallyl diphosphate. Reaction R01123. No gene is listed for this step.

C10-C20 isoprenoid biosynthesis, bacteria (module M00364, partly present):
(1) Dimethylallyl diphosphate + Isopentenyl diphosphate => Geranyl diphosphate. Dimethylallyl diphosphate + Isopentenyl diphosphate <=> Diphosphate + Geranyl diphosphate (R01658, EC 2.5.1.1). Catalysed by farnesyl diphosphate synthase: KFK14_03920.
(2) Geranyl diphosphate + Isopentenyl diphosphate => trans,trans-Farnesyl diphosphate. Geranyl diphosphate + Isopentenyl diphosphate <=> Diphosphate + trans,trans-Farnesyl diphosphate (R02003, EC 2.5.1.10). Catalysed by farnesyl diphosphate synthase: KFK14_03920.
(3) trans,trans-Farnesyl diphosphate + Isopentenyl diphosphate => Geranylgeranyl diphosphate. Reaction R02061. No gene is listed for this step.

Further reactions:
* Acetyl-CoA <=> Acetoacetyl-CoA. 2 Acetyl-CoA <=> CoA + Acetoacetyl-CoA (R00238, EC 2.3.1.16, 2.3.1.9). Catalysed by acetyl-CoA C-acetyltransferase: KFK14_03540, KFK14_04740, KFK14_04795, KFK14_05405, KFK14_05630, KFK14_07610, KFK14_10735, KFK14_11000, KFK14_12290, KFK14_16125, bktB (KFK14_17995), bktB (KFK14_20860), KFK14_21520, KFK14_22190, KFK14_23105, KFK14_23120.
* 1-Hydroxy-2-methyl-2-butenyl 4-diphosphate => Dimethylallyl diphosphate. Dimethylallyl diphosphate + 2 Oxidized ferredoxin + H2O <=> 1-Hydroxy-2-methyl-2-butenyl 4-diphosphate + 2 Reduced ferredoxin + 2 H+ (R08210, EC 1.17.7.4). Catalysed by 4-hydroxy-3-methylbut-2-en-1-yl diphosphate reductase: ispH.
* trans,trans-Farnesyl diphosphate => di-trans,poly-cis-Undecaprenyl diphosphate. trans,trans-Farnesyl diphosphate + 8 Isopentenyl diphosphate <=> di-trans,poly-cis-Undecaprenyl diphosphate + 8 Diphosphate (R06447, EC 2.5.1.31). Catalysed by undecaprenyl diphosphate synthase: KFK14_13550.
* trans,trans-Farnesyl diphosphate => all-trans-Octaprenyl diphosphate. trans,trans-Farnesyl diphosphate + 5 Isopentenyl diphosphate <=> all-trans-Octaprenyl diphosphate + 5 Diphosphate (R09248, EC 2.5.1.90). Catalysed by octaprenyl-diphosphate synthase: KFK14_10125.

Compounds on the reference map, across all species:
Pyruvate; Acetyl-CoA; D-Glyceraldehyde 3-phosphate; Isopentenyl diphosphate; Dimethylallyl diphosphate; Acetoacetyl-CoA; Geranyl diphosphate; Geranylgeranyl diphosphate; (S)-3-Hydroxy-3-methylglutaryl-CoA; (R)-Mevalonate; trans,trans-Farnesyl diphosphate; (R)-5-Phosphomevalonate; (2E,6E)-Farnesol; (R)-5-Diphosphomevalonate; all-trans-Hexaprenyl diphosphate; cis-1,4-Polyisoprene; 2-trans,6-trans-Farnesal; all-trans-Nonaprenyl diphosphate; all-trans-Octaprenyl diphosphate; all-trans-Heptaprenyl diphosphate; Protein C-terminal S-farnesyl-L-cysteine; di-trans,poly-cis-Undecaprenyl diphosphate; Protein C-terminal S-farnesyl-L-cysteine methyl ester; Phytyl diphosphate; ditrans,polycis-Polyprenyl diphosphate; Polyprenol; 2-C-Methyl-D-erythritol 4-phosphate; 4-(Cytidine 5'-diphospho)-2-C-methyl-D-erythritol; 2-Phospho-4-(cytidine 5'-diphospho)-2-C-methyl-D-erythritol; 1-Deoxy-D-xylulose 5-phosphate; 2-C-Methyl-D-erythritol 2,4-cyclodiphosphate; 1-Hydroxy-2-methyl-2-butenyl 4-diphosphate; Isoprene; 2-cis,6-trans-Farnesyl diphosphate; all-trans-Decaprenyl diphosphate; trans,octacis-Decaprenyl diphosphate; Farnesylcysteine; 2-cis,6-cis-Farnesyl diphosphate; tritrans,heptacis-Undecaprenyl diphosphate; trans,polycis-Polyprenyl diphosphate; S-Farnesyl protein; trans,trans-Farnesyl phosphate; Isopentenyl phosphate; (R)-Mevalonate 3-phosphate; (R)-Mevalonate 3,5-bisphosphate; trans-Anhydromevalonate 5-phosphate

Related pathways:
* Glycolysis / Gluconeogenesis; Steroid biosynthesis; Ubiquinone and other terpenoid-quinone biosynthesis; Cysteine and methionine metabolism; Carotenoid biosynthesis
